Protein pupylation in Amycolatopsis dendrobii

Class: Protein modification. Proteins placed by automatic annotation (unreviewed entries).

Other members. Genes: pafA (H4281_32565, A0A7W3ZEH3)
